Organism: Parambassis ranga. Proteins placed by automatic annotation (unreviewed entries).

Sub-pathway: pyridoxine 5'-phosphate from D-erythrose 4-phosphate
Step 3 of 5: phosphoserine transaminase (EC 2.6.1.52). Genes: psat1 (A0A6P7J1H9)
  O-phospho-L-serine + 2-oxoglutarate = 3-phosphooxypyruvate + L-glutamate [RHEA:14329]
  4-(phosphooxy)-L-threonine + 2-oxoglutarate = (R)-3-hydroxy-2-oxo-4-phosphooxybutanoate + L-glutamate [RHEA:16573]

Pathway: pyridoxine 5'-phosphate biosynthesis (cofactor biosynthesis) in Parambassis ranga.
